gluconeogenesis I

Organism: Brachypodium distachyon
Source: BrachyCyc Gramene table (computationally predicted pathway/genome database)
The source copy stores no step order; order and directions below are inferred from shared metabolites.

Identifier: GLUCONEO-PWY
Pathway class: Gluconeogenesis
Linked pathways: (S)-malate -> acetyl-CoA + H2O + glyoxylate => H+ + (S)-malate + coenzyme A
Evidence in the reference record: experimental

Summary (from the reference record of this pathway):
Gluconeogenesis is the generation of glucose from non-sugar carbon substrates like pyruvate, lactate, glycerol and a variety of amino acids. The conversion of amino acids into sugars occurs through the release of acetyl-CoA during their oxidation (e.g. fatty acid β-oxidation II (peroxisome)), which is then converted into oxaloacetate via the glyoxylate cycle. Pyruvate orthophosphate dikinase (PPDK), which catalyzes the conversion of pyruvate into phosphoenolpyruvate (PEP), is known for its role in C4 photosynthesis but has no established function in C3 plants. In Arabidopsis thaliana, one gene is thought to encode this enzyme. It has been proposed that it might provide a source of PEP to gluconeogenesis although this remains to be ascertained [PMID 16915520]. Although many of the steps in the gluconeogenesis pathways are shared with those of the glycolysis IV (plant cytosol), gluconeogenesis cannot be considered as a reversible occurrence of glycolysis because the three irreversible steps in glycolysis are bypassed in gluconeogenesis. Indeed, this mechanism ensures that both pathways do not function at the same time. One of these bypasses is the conversion step from fructose 1,6-bisphosphate to β-D-fructofuranose 6-phosphate: the glycolytic reaction is irreversibly catalyzed by phosphofructokinase, whereas, in gluconeogenesis, this is performed by a fructose-1.6-bisphosphatase. Further details concerning the regulation of gluconeogenesis/glycolysis can be found in. Note: The existence of this pathway in poplar has been computationally predicted. A preliminary review by a curator, based on various criteria, indicates that the pathway might be relevant in poplar. Nevertheless, the existence of this pathway in poplar has not been experimentally verified. For more information on the pathway please refer to the corresponding PlantCyc pathway linked to this page.

Reaction steps:
1. 2-phospho-D-glycerate <=> 3-phospho-D-glycerate (EC 5.4.2.12; 3PGAREARR-RXN)
   enzyme: unnamed (annotated "glucose catabolic process"), encoded by BRADI1G63510, BRADI2G53340
   enzyme: intramolecular transferase activity, phosphotransferases, encoded by BRADI3G59050, BRADI1G45420
2. 3-phospho-D-glycerate + ATP <=> 3-phospho-D-glyceroyl phosphate + ADP (EC 2.7.2.3; PHOSGLYPHOS-RXN)
   enzyme: phosphoglycerate kinase activity, encoded by BRADI1G76890, BRADI2G21120, BRADI1G64640, BRADI1G69660, BRADI1G77390, BRADI4G02850, BRADI2G38370, BRADI3G05220, BRADI2G59770, BRADI3G06197, BRADI5G10580
   enzyme: ORF, encoded by BRADI5G13230, BRADI4G44707, BRADI1G60540
   enzyme: rRNA processing, encoded by BRADI3G35027
   enzyme: 1-aminocyclopropane-1-carboxylate synthase activity, encoded by BRADI1G10030
   enzyme: tRNA (guanine-N7-)-methyltransferase activity, encoded by BRADI3G27600
   enzyme: hexokinase activity, encoded by BRADI2G33380
3. H+ + 3-phospho-D-glyceroyl phosphate + NADH <=> D-glyceraldehyde 3-phosphate + phosphate + NAD+ (EC 1.2.1.12; GAPOXNPHOSPHN-RXN)
   enzyme: glyceraldehyde-3-phosphate dehydrogenase activity, encoded by BRADI3G14120, BRADI3G14040, BRADI1G76470, BRADI3G05300, BRADI5G12330, BRADI3G14057, BRADI1G32087
   enzyme: transcription regulator activity, encoded by BRADI3G21460
   enzyme: calcium ion binding, encoded by BRADI3G23040
   enzyme: ORF, encoded by BRADI3G50647
4. glycerone phosphate + D-glyceraldehyde 3-phosphate <=> β-D-fructofuranose 1,6-bisphosphate (EC 4.1.2.13; F16ALDOLASE-RXN)
   enzyme: fructose-bisphosphate aldolase activity, encoded by BRADI2G58050, BRADI4G24367, BRADI2G01350, BRADI1G36260
   enzyme: phosphogluconate dehydrogenase (decarboxylating) activity, encoded by BRADI1G44060
5. β-D-fructofuranose 1,6-bisphosphate + H2O => β-D-fructofuranose 6-phosphate + phosphate (EC 3.1.3.11; F16BDEPHOS-RXN; location: periplasm (sensu Gram-negative Bacteria), cytosol)
   enzyme: inositol or phosphatidylinositol phosphatase activity, encoded by BRADI2G56030, BRADI2G24090, BRADI1G31810, BRADI1G67020
6. β-D-fructofuranose 6-phosphate <=> α-D-glucose 6-phosphate (EC 5.3.1.9; PGLUCISOM-RXN)
   enzyme: glucose-6-phosphate isomerase activity, encoded by BRADI3G10210, BRADI4G32530, BRADI2G37400
7. 2-phospho-D-glycerate <=> phosphoenolpyruvate + H2O (EC 4.2.1.11; 2PGADEHYDRAT-RXN)
   enzyme: ammonia-lyase activity, encoded by BRADI5G15830
   enzyme: phosphopyruvate hydratase complex, encoded by BRADI2G56480, BRADI1G67090, BRADI1G51540, BRADI4G29250, BRADI1G68080, BRADI3G22550, BRADI3G27490
   enzyme: ORF, encoded by BRADI2G52480, BRADI4G04140
   enzyme: protein secretion, encoded by BRADI1G71980
   enzyme: type I hypersensitivity, encoded by BRADI1G71950
8. CO2 + phosphoenolpyruvate + ADP <=> oxaloacetate + ATP (EC 4.1.1.49; PEPCARBOXYKIN-RXN)
   enzyme: purine nucleotide binding, encoded by BRADI5G20020, BRADI1G67730
9. phosphoenolpyruvate + hydrogen carbonate => phosphate + oxaloacetate (EC 4.1.1.31; PEPCARBOX-RXN)
   enzyme: tricarboxylic acid cycle, encoded by BRADI2G06620, BRADI1G39167, BRADI2G00910, BRADI3G09210, BRADI2G50380, BRADI4G27910
   follows step 7
10. oxaloacetate + NADH + H+ <=> (S)-malate + NAD+ (EC 1.1.1.37; MALATE-DEH-RXN)
   enzyme: L-malate dehydrogenase activity, encoded by BRADI5G17700, BRADI4G00910, BRADI2G45200, BRADI4G02920, BRADI3G37140, BRADI1G07170, BRADI3G28820, BRADI2G15740
   enzyme: malate dehydrogenase activity, encoded by BRADI3G50030, BRADI3G12460
   follows step 8
11. (S)-malate + NADP+ => pyruvate + CO2 + NADPH (EC 1.1.1.40; MALIC-NADP-RXN)
   enzyme: malic enzyme activity, encoded by BRADI2G49540, BRADI2G05620, BRADI3G15560, BRADI2G49530, BRADI2G33450, BRADI2G48570, BRADI1G27000, BRADI3G30230
12. (S)-malate + NAD+ <=> pyruvate + CO2 + NADH (EC 1.1.1.38; MALIC-NAD-RXN)
   enzyme: malic enzyme activity, encoded by BRADI2G49540, BRADI2G05620, BRADI3G15560, BRADI2G49530, BRADI2G33450, BRADI2G48570, BRADI1G27000, BRADI3G30230
   follows step 10

Genes (82): BRADI1G63510, BRADI2G53340, BRADI3G59050, BRADI1G45420, BRADI1G76890, BRADI5G13230, BRADI3G35027, BRADI1G10030, BRADI2G21120, BRADI1G64640, BRADI3G27600, BRADI1G69660, BRADI4G44707, BRADI1G60540, BRADI1G77390, BRADI4G02850, BRADI2G38370, BRADI3G05220, BRADI2G33380, BRADI2G59770, BRADI3G06197, BRADI5G10580, BRADI3G14120, BRADI3G21460, BRADI3G14040, BRADI1G76470, BRADI3G05300, BRADI5G12330, BRADI3G14057, BRADI1G32087, BRADI3G23040, BRADI3G50647, BRADI2G58050, BRADI4G24367, BRADI2G01350, BRADI1G44060, BRADI1G36260, BRADI2G56030, BRADI2G24090, BRADI1G31810, BRADI1G67020, BRADI3G10210, BRADI4G32530, BRADI2G37400, BRADI5G15830, BRADI2G56480, BRADI1G67090, BRADI1G51540, BRADI2G52480, BRADI4G29250, BRADI1G68080, BRADI4G04140, BRADI3G22550, BRADI1G71980, BRADI1G71950, BRADI3G27490, BRADI5G20020, BRADI1G67730, BRADI2G06620, BRADI1G39167, BRADI2G00910, BRADI3G09210, BRADI2G50380, BRADI4G27910, BRADI5G17700, BRADI4G00910, BRADI2G45200, BRADI4G02920, BRADI3G37140, BRADI1G07170, BRADI3G28820, BRADI2G15740, BRADI3G50030, BRADI3G12460, BRADI2G49540, BRADI2G05620, BRADI3G15560, BRADI2G49530, BRADI2G33450, BRADI2G48570, BRADI1G27000, BRADI3G30230
